EMBL GEMs Spirosoma montaniterrae DY10: Terpenoid backbone biosynthesis
Organism: Spirosoma montaniterrae DY10
3 reactions and 2 genes.
The model file names no subsystems; reactions are grouped by the subsystem or pathway that their identifiers have in BiGG, VMH, KEGG or MetaCyc, so a group may be only a fragment of its pathway.

1. 2C-methyl-D-erythritol 2,4 cyclodiphosphate dehydratase (MECDPDH_syn)
   2-C-methyl-D-erythritol 2,4-cyclodiphosphate + NADPH → 1-hydroxy-2-methyl-2-(E)-butenyl 4-diphosphate + H2O + NADP+  (cytosol)
   Genes: WP_077131204.1

2. 1-hydroxy-2-methyl-2-(E)-butenyl 4-diphosphate reductase (dmpp) (DMPPS_syn), EC 1.17.1.2
   H+ + 1-hydroxy-2-methyl-2-(E)-butenyl 4-diphosphate + NADPH → Dimethylallyl diphosphate + H2O + NADP+  (cytosol)
   Genes: WP_077133539.1

3. 1-hydroxy-2-methyl-2-(E)-butenyl 4-diphosphate reductase (ipdp) (IPDPS_syn), EC 1.17.1.2
   H+ + 1-hydroxy-2-methyl-2-(E)-butenyl 4-diphosphate + NADPH → H2O + Isopentenyl diphosphate + NADP+  (cytosol)
   Genes: WP_077133539.1

Genes: WP_077133539.1, WP_077131204.1